L-tryptophan biosynthesis in Blastococcus aurantiacus

Class: Amino-acid biosynthesis. Proteins placed by automatic annotation (unreviewed entries).

Sub-pathway: L-tryptophan from chorismate
Step 1 of 5: anthranilate synthase (EC 4.1.3.27). Genes: trpE (SAMN05660662_3408, A0A1G7P1S5)
  chorismate + L-glutamine = anthranilate + pyruvate + L-glutamate + H(+) [RHEA:21732]
Step 2 of 5: anthranilate phosphoribosyltransferase (EC 2.4.2.18). Genes: trpD (SAMN05660662_2553, A0A1G7LWR2)
  N-(5-phospho-beta-D-ribosyl)anthranilate + diphosphate = 5-phospho-alpha-D-ribose 1-diphosphate + anthranilate [RHEA:11768]
Step 4 of 5: indole-3-glycerol-phosphate synthase (EC 4.1.1.48). Genes: trpC (SAMN05660662_3410, A0A1G7P1Q2)
  1-(2-carboxyphenylamino)-1-deoxy-D-ribulose 5-phosphate + H(+) = (1S,2R)-1-C-(indol-3-yl)glycerol 3-phosphate + CO2 + H2O [RHEA:23476]
Step 5 of 5: tryptophan synthase (EC 4.2.1.20). Genes: trpA (SAMN05660662_3412, A0A1G7P1U9), trpB (SAMN05660662_3411, A0A1G7P1Z6)
  (1S,2R)-1-C-(indol-3-yl)glycerol 3-phosphate + L-serine = D-glyceraldehyde 3-phosphate + L-tryptophan + H2O [RHEA:10532]
